UDP-N-acetyl-alpha-D-glucosamine biosynthesis in Oceanobacillus picturae

Class: Nucleotide-sugar biosynthesis. Proteins placed by automatic annotation (unreviewed entries).

Sub-pathway: UDP-N-acetyl-alpha-D-glucosamine from N-acetyl-alpha-D-glucosamine 1-phosphate
Step 1 of 1: UDP-N-acetylglucosamine diphosphorylase (EC 2.7.7.23); glucosamine-1-phosphate N-acetyltransferase (EC 2.3.1.157). Genes: glmU (BN988_03499, W9APV1)
  N-acetyl-alpha-D-glucosamine 1-phosphate + UTP + H(+) = UDP-N-acetyl-alpha-D-glucosamine + diphosphate [RHEA:13509]
  alpha-D-glucosamine 1-phosphate + acetyl-CoA = N-acetyl-alpha-D-glucosamine 1-phosphate + CoA + H(+) [RHEA:13725]
